1,2-propanediol degradation in Cytobacillus dafuensis

Class: Polyol metabolism. Proteins placed by automatic annotation (unreviewed entries).

Member: phosphate propanoyltransferase (EC 2.3.1.222). Genes: FSZ17_13200 (A0A5B8Z586)
  propanoyl-CoA + phosphate = propanoyl phosphate + CoA [RHEA:28046]
